Glycolysis in Isoptericola jiangsuensis

Class: Carbohydrate degradation. Proteins placed by automatic annotation (unreviewed entries).

Sub-pathway: D-glyceraldehyde 3-phosphate and glycerone phosphate from D-glucose
Step 2 of 4: glucose-6-phosphate isomerase (EC 5.3.1.9). Genes: pgi (ATJ88_3350, A0A2A9F274)
  alpha-D-glucose 6-phosphate = beta-D-fructose 6-phosphate [RHEA:11816]
Step 3 of 4: diphosphate--fructose-6-phosphate 1-phosphotransferase (EC 2.7.1.90). Genes: pfp (ATJ88_2181, A0A2A9EWT6)
  beta-D-fructose 6-phosphate + diphosphate = beta-D-fructose 1,6-bisphosphate + phosphate + H(+) [RHEA:13613]
Step 3 of 4: 6-phosphofructokinase (EC 2.7.1.11). Genes: pfkA (ATJ88_1788, A0A2A9EY03)
  beta-D-fructose 6-phosphate + ATP = beta-D-fructose 1,6-bisphosphate + ADP + H(+) [RHEA:16109]
Step 4 of 4: fructose-bisphosphate aldolase (EC 4.1.2.13). Genes: ATJ88_0433 (A0A2A9EU23)
  beta-D-fructose 1,6-bisphosphate = D-glyceraldehyde 3-phosphate + dihydroxyacetone phosphate [RHEA:14729]

Sub-pathway: D-glyceraldehyde 3-phosphate from glycerone phosphate
Step 1 of 1: triose-phosphate isomerase (EC 5.3.1.1). Genes: tpiA (ATJ88_1806, A0A2A9EWK8)
  D-glyceraldehyde 3-phosphate = dihydroxyacetone phosphate [RHEA:18585]

Sub-pathway: pyruvate from D-glyceraldehyde 3-phosphate
Step 2 of 5: phosphoglycerate kinase (EC 2.7.2.3). Genes: pgk (ATJ88_1805, A0A2A9EXU0)
  (2R)-3-phosphoglycerate + ATP = (2R)-3-phospho-glyceroyl phosphate + ADP [RHEA:14801]
Step 3 of 5: phosphoglycerate mutase (2,3-diphosphoglycerate-dependent) (EC 5.4.2.11); phosphoglycerate mutase (2,3-diphosphoglycerate-independent) (EC 5.4.2.12). Genes: gpmA (ATJ88_3111, A0A2A9EZ21)
  (2R)-2-phosphoglycerate = (2R)-3-phosphoglycerate [RHEA:15901]
Step 4 of 5: phosphopyruvate hydratase (EC 4.2.1.11). Genes: eno (ATJ88_2913, A0A2A9EYQ3)
  (2R)-2-phosphoglycerate = phosphoenolpyruvate + H2O [RHEA:10164]
Step 5 of 5: pyruvate kinase (EC 2.7.1.40). Genes: ATJ88_1781 (A0A2A9EY56)
  pyruvate + ATP = phosphoenolpyruvate + ADP + H(+) [RHEA:18157]
